# Cysteine and methionine metabolism - Winslowiella toletana
KEGG pathway eto00270
Organism: Winslowiella toletana (Prokaryotes > Bacteria > Enterobacteria > Winslowiella)
The steps and any description are KEGG's general ones. This genome's genes are matched to them by orthology.
Class: Metabolism > Amino acid metabolism

[Methionine salvage pathway (module M00034, complete in this genome)]
Step 1: L-Methionine => S-Adenosyl-L-methionine. Orthophosphate + Diphosphate + S-Adenosyl-L-methionine <=> ATP + L-Methionine + H2O (R00177, EC 2.5.1.6). Catalysed by S-adenosylmethionine synthetase: metK (RIN69_18450).
Step 2: S-Adenosyl-L-methionine => S-Adenosylmethioninamine. S-Adenosyl-L-methionine + H+ <=> S-Adenosylmethioninamine + CO2 (R00178, EC 4.1.1.50). Catalysed by S-adenosylmethionine decarboxylase: speD (RIN69_04365).
Step 3: S-Adenosylmethioninamine => 5'-Methylthioadenosine. S-Adenosylmethioninamine + Putrescine <=> 5'-Methylthioadenosine + Spermidine (R01920, EC 2.5.1.16). Catalysed by spermidine synthase: speE (RIN69_04370).
Step 4: 5'-Methylthioadenosine => 5-Methylthio-D-ribose. 5'-Methylthioadenosine + H2O <=> Adenine + 5-Methylthio-D-ribose (R01401, EC 3.2.2.9). Catalysed by adenosylhomocysteine nucleosidase: mtnN (RIN69_04505).
Step 5: 5-Methylthio-D-ribose => S-Methyl-5-thio-D-ribose 1-phosphate. ATP + 5-Methylthio-D-ribose <=> ADP + S-Methyl-5-thio-D-ribose 1-phosphate (R04143, EC 2.7.1.100). Catalysed by 5-methylthioribose kinase: mtnK (RIN69_04975).
- Alternative to steps 4-5: 5'-Methylthioadenosine => S-Methyl-5-thio-D-ribose 1-phosphate. 5'-Methylthioadenosine + Orthophosphate <=> Adenine + S-Methyl-5-thio-D-ribose 1-phosphate (R01402, EC 2.4.2.28). Catalysed by purine-nucleoside/S-methyl-5'-thioadenosine phosphorylase / adenosine deaminase: yfiH (RIN69_17455), RIN69_19380.
Step 6: S-Methyl-5-thio-D-ribose 1-phosphate <=> S-Methyl-5-thio-D-ribulose 1-phosphate (R04420, EC 5.3.1.23). Catalysed by methylthioribose-1-phosphate isomerase: mtnA (RIN69_04970).
Step 7: S-Methyl-5-thio-D-ribulose 1-phosphate => 2,3-Diketo-5-methylthiopentyl-1-phosphate. S-Methyl-5-thio-D-ribulose 1-phosphate <=> 2,3-Diketo-5-methylthiopentyl-1-phosphate + H2O (R07392, EC 4.2.1.109). Catalysed by methylthioribulose-1-phosphate dehydratase: RIN69_04955.
Step 8: 2,3-Diketo-5-methylthiopentyl-1-phosphate => 2-Hydroxy-3-keto-5-methylthiopentenyl-1-phosphate. Reaction R07393. No gene is listed for this step.
Step 9: 2-Hydroxy-3-keto-5-methylthiopentenyl-1-phosphate => 1,2-Dihydroxy-5-(methylthio)pent-1-en-3-one. Reaction R07394. No gene is listed for this step.
- Alternative to steps 8-9: 2,3-Diketo-5-methylthiopentyl-1-phosphate => 1,2-Dihydroxy-5-(methylthio)pent-1-en-3-one. 2,3-Diketo-5-methylthiopentyl-1-phosphate + H2O <=> 1,2-Dihydroxy-5-(methylthio)pent-1-en-3-one + Orthophosphate (R07395, EC 3.1.3.77). Catalysed by enolase-phosphatase E1: mtnC (RIN69_04960).
Step 10: 1,2-Dihydroxy-5-(methylthio)pent-1-en-3-one => 4-Methylthio-2-oxobutanoic acid. 1,2-Dihydroxy-5-(methylthio)pent-1-en-3-one + Oxygen <=> 4-Methylthio-2-oxobutanoic acid + Formate (R07364, EC 1.13.11.54). Catalysed by 1,2-dihydroxy-3-keto-5-methylthiopentene dioxygenase: RIN69_04965.
Step 11: 4-Methylthio-2-oxobutanoic acid => L-Methionine. 4-Methylthio-2-oxobutanoic acid + L-Glutamate <=> L-Methionine + 2-Oxoglutarate (R07396, EC 2.6.1.57). Catalysed by aromatic-amino-acid transaminase: RIN69_20615.

[Methionine biosynthesis, aspartate => homoserine => methionine (module M00017, complete in this genome)]
Step 1: L-Aspartate => 4-Phospho-L-aspartate. ATP + L-Aspartate <=> ADP + 4-Phospho-L-aspartate (R00480, EC 2.7.2.4). Catalysed by aspartate kinase: lysC (RIN69_20805); bifunctional aspartokinase / homoserine dehydrogenase 1: thrA (RIN69_03540); bifunctional aspartokinase / homoserine dehydrogenase 2: RIN69_21610.
Step 2: 4-Phospho-L-aspartate => L-Aspartate 4-semialdehyde. L-Aspartate 4-semialdehyde + Orthophosphate + NADP+ <=> 4-Phospho-L-aspartate + NADPH + H+ (R02291, EC 1.2.1.11). Catalysed by aspartate-semialdehyde dehydrogenase: asd (RIN69_01440).
Step 3: L-Aspartate 4-semialdehyde <=> L-Homoserine. L-Homoserine + NAD+ <=> L-Aspartate 4-semialdehyde + NADH + H+ (R01773, EC 1.1.1.3). Catalysed by bifunctional aspartokinase / homoserine dehydrogenase 1: thrA; bifunctional aspartokinase / homoserine dehydrogenase 2: RIN69_21610. Alternatively: L-Homoserine + NADP+ <=> L-Aspartate 4-semialdehyde + NADPH + H+ (R01775, EC 1.1.1.3). Catalysed by bifunctional aspartokinase / homoserine dehydrogenase 1: thrA; bifunctional aspartokinase / homoserine dehydrogenase 2: RIN69_21610.
Step 4: L-Homoserine <=> O-Succinyl-L-homoserine. Succinyl-CoA + L-Homoserine <=> CoA + O-Succinyl-L-homoserine (R01777, EC 2.3.1.46). Catalysed by homoserine O-succinyltransferase/O-acetyltransferase: metA (RIN69_20855).
Step 5: O-Succinyl-L-homoserine => L-Cystathionine. O-Succinyl-L-homoserine + L-Cysteine <=> L-Cystathionine + Succinate (R03260, EC 2.5.1.48). Catalysed by cystathionine gamma-synthase: metB (RIN69_21615).
Step 6: From the product of step 3: L-Homoserine => O-Phospho-L-homoserine. ATP + L-Homoserine <=> ADP + O-Phospho-L-homoserine (R01771, EC 2.7.1.39). Catalysed by homoserine kinase: thrB (RIN69_03545).
Step 7: O-Phospho-L-homoserine => L-Cystathionine. Reaction R13363. No gene is listed for this step.
Step 8: L-Cystathionine => L-Homocysteine. L-Cystathionine + H2O <=> L-Homocysteine + Ammonia + Pyruvate (R01286, EC 4.4.1.13). Catalysed by cysteine-S-conjugate beta-lyase: metC (RIN69_18895); cysteine-S-conjugate beta-lyase: RIN69_11070, RIN69_13380.
Step 9: L-Homocysteine => L-Methionine. 5-Methyltetrahydrofolate + L-Homocysteine <=> Tetrahydrofolate + L-Methionine (R00946, EC 2.1.1.13). Catalysed by 5-methyltetrahydrofolate--homocysteine methyltransferase: metH (RIN69_20825). Alternatively: 5-Methyltetrahydropteroyltri-L-glutamate + L-Homocysteine <=> Tetrahydropteroyltri-L-glutamate + L-Methionine (R04405, EC 2.1.1.14). Catalysed by 5-methyltetrahydropteroyltriglutamate--homocysteine methyltransferase: RIN69_20220, metE (RIN69_21205).

[Cysteine biosynthesis, serine => cysteine (module M00021, complete in this genome)]
Step 1: L-Serine <=> O-Acetyl-L-serine. L-Serine + Acetyl-CoA <=> O-Acetyl-L-serine + CoA (R00586, EC 2.3.1.30). Catalysed by serine O-acetyltransferase: cysE (RIN69_21750).
Step 2: O-Acetyl-L-serine + Hydrogen sulfide => L-Cysteine. O-Acetyl-L-serine + Hydrogen sulfide <=> L-Cysteine + Acetate (R00897, EC 2.5.1.47). Catalysed by cysteine synthase: RIN69_11720, cysK (RIN69_16250).

[Cysteine biosynthesis, methionine => cysteine (module M00609, partly present)]
Step 1: L-Methionine => S-Adenosyl-L-methionine. Reaction R00177 (metK), as in step 1 of module M00034.
Step 2: S-Adenosyl-L-methionine => S-Adenosyl-L-homocysteine. Reaction R10404. No gene is listed for this step.
Step 3: S-Adenosyl-L-homocysteine => S-Ribosyl-L-homocysteine. S-Adenosyl-L-homocysteine + H2O <=> S-Ribosyl-L-homocysteine + Adenine (R00194, EC 3.2.2.9). Catalysed by adenosylhomocysteine nucleosidase: mtnN.
Step 4: S-Ribosyl-L-homocysteine => L-Homocysteine. S-Ribosyl-L-homocysteine <=> (S)-4,5-Dihydroxypentane-2,3-dione + L-Homocysteine (R01291, EC 4.4.1.21). Catalysed by S-ribosylhomocysteine lyase: luxS (RIN69_17545).
Step 5: L-Homocysteine => L-Cystathionine. Reaction R10305. No gene is listed for this step.
Step 6: L-Cystathionine <=> L-Cysteine. Reaction R01001. No gene is listed for this step.

[Further reactions]
- S-Adenosyl-L-methionine => S-Adenosyl-L-homocysteine. S-Adenosyl-L-methionine + DNA cytosine <=> S-Adenosyl-L-homocysteine + 5-Methylcytosine in DNA (R04858, EC 2.1.1.37). Catalysed by DNA (cytosine-5)-methyltransferase 1: RIN69_14260.
- L-Methionine => Methanethiol. L-Methionine + H2O <=> Methanethiol + Ammonia + 2-Oxobutanoate (R00654, EC 4.4.1.11). Catalysed by methionine-gamma-lyase: RIN69_04390.
- S-Adenosyl-L-methionine => N-Acyl-L-homoserine lactone + 5'-Methylthioadenosine. Acyl-[acyl-carrier protein] + S-Adenosyl-L-methionine <=> Acyl-carrier protein + 5'-Methylthioadenosine + N-Acyl-L-homoserine lactone (R08940, EC 2.3.1.184). Catalysed by acyl homoserine lactone synthase: RIN69_08635; acyl homoserine lactone synthase: RIN69_11875.
- 1,2-Dihydroxy-5-(methylthio)pent-1-en-3-one => 3-(Methylthio)propanoate. 1,2-Dihydroxy-5-(methylthio)pent-1-en-3-one + Oxygen <=> 3-(Methylthio)propanoate + Formate + CO (R07363, EC 1.13.11.53). Catalysed by 1,2-dihydroxy-3-keto-5-methylthiopentene dioxygenase: RIN69_04965.
- L-Homocysteine => L-Methionine. S-Methyl-L-methionine + L-Homocysteine <=> 2 L-Methionine (R11063, EC 2.1.1.10). Catalysed by homocysteine S-methyltransferase: mmuM (RIN69_17315).
- L-Homoserine => O-Acetyl-L-homoserine. Acetyl-CoA + L-Homoserine <=> CoA + O-Acetyl-L-homoserine (R01776, EC 2.3.1.31). Catalysed by homoserine O-succinyltransferase/O-acetyltransferase: metA.
- O-Acetyl-L-homoserine => L-Homocysteine. O-Acetyl-L-homoserine + Thiosulfate + Thioredoxin + H+ <=> L-Homocysteine + Sulfite + Thioredoxin disulfide + Acetate (R02026). Catalysed by cystathionine gamma-synthase: metB.
- O-Acetyl-L-homoserine => L-Cystathionine. O-Acetyl-L-homoserine + L-Cysteine <=> L-Cystathionine + Acetate (R03217, EC 2.5.1.48). Catalysed by cystathionine gamma-synthase: metB.
- O-Succinyl-L-homoserine => 2-Oxobutanoate. O-Succinyl-L-homoserine + H2O <=> 2-Oxobutanoate + Succinate + Ammonia (R00999, EC 2.5.1.48). Catalysed by cystathionine gamma-synthase: metB.
- 2-Oxobutanoate <=> (S)-2-Aminobutanoate. (S)-2-Aminobutanoate + 2-Oxoglutarate <=> 2-Oxobutanoate + L-Glutamate (R10991, EC 2.6.1.42). Catalysed by branched-chain amino acid aminotransferase: ilvE (RIN69_21465).
- (S)-2-Aminobutanoate => gamma-L-Glutamyl-L-2-aminobutyrate. ATP + L-Glutamate + (S)-2-Aminobutanoate <=> ADP + Orthophosphate + gamma-L-Glutamyl-L-2-aminobutyrate (R10993, EC 6.3.2.2). Catalysed by glutamate---cysteine ligase: gshA (RIN69_17550).
- O-Succinyl-L-homoserine => L-Homocysteine. O-Succinyl-L-homoserine + Hydrogen sulfide <=> L-Homocysteine + Succinate (R01288, EC 2.5.1.48). Catalysed by cystathionine gamma-synthase: metB.
- L-Cysteine <=> Pyruvate. L-Cysteine + H2O <=> Hydrogen sulfide + Pyruvate + Ammonia (R00782, EC 4.4.1.13, 4.4.1.28). Catalysed by cysteine-S-conjugate beta-lyase: metC; cysteine-S-conjugate beta-lyase: RIN69_11070, RIN69_13380; L-cysteine desulfidase: RIN69_05670.
- 3-Sulfino-L-alanine => 3-Sulfinylpyruvate. 3-Sulfino-L-alanine + 2-Oxoglutarate <=> 3-Sulfinylpyruvate + L-Glutamate (R02619, EC 2.6.1.1). Catalysed by aspartate aminotransferase: RIN69_08350.
- Mercaptopyruvate => Pyruvate. Mercaptopyruvate + Thioredoxin <=> Hydrogen sulfide + Pyruvate + Thioredoxin disulfide (R03105, EC 2.8.1.2). Catalysed by thiosulfate/3-mercaptopyruvate sulfurtransferase: sseA (RIN69_16740).
- L-Cysteine <=> Mercaptopyruvate. L-Cysteine + 2-Oxoglutarate <=> Mercaptopyruvate + Glutamate (R00896, EC 2.6.1.1). Catalysed by aspartate aminotransferase: RIN69_08350.
- L-Cysteate <=> 3-Sulfopyruvate. L-Cysteate + 2-Oxoglutarate <=> 3-Sulfopyruvate + L-Glutamate (R02433, EC 2.6.1.1). Catalysed by aspartate aminotransferase: RIN69_08350.
- D-Cysteine => Pyruvate. D-Cysteine + H2O <=> Hydrogen sulfide + Ammonia + Pyruvate (R01874, EC 4.4.1.15). Catalysed by D-cysteine desulfhydrase: RIN69_13625.
- L-Cystine => Thiocysteine. L-Cystine + H2O <=> Pyruvate + Ammonia + Thiocysteine (R02408, EC 4.4.1.13). Catalysed by cysteine-S-conjugate beta-lyase: metC; cysteine-S-conjugate beta-lyase: RIN69_11070, RIN69_13380.
- L-Serine => Dehydroalanine. L-Serine <=> Dehydroalanine + H2O (R00590, EC 4.3.1.17). Catalysed by L-serine dehydratase: sdaA (RIN69_12940).
- O-Phospho-L-serine <=> 3-Phosphonooxypyruvate. O-Phospho-L-serine + 2-Oxoglutarate <=> 3-Phosphonooxypyruvate + L-Glutamate (R04173, EC 2.6.1.52). Catalysed by phosphoserine aminotransferase: serC (RIN69_08255).
- 3-Phosphonooxypyruvate <=> 3-Phospho-D-glycerate. 3-Phospho-D-glycerate + NAD+ <=> 3-Phosphonooxypyruvate + NADH + H+ (R01513, EC 1.1.1.95). Catalysed by D-3-phosphoglycerate dehydrogenase / 2-oxoglutarate reductase: serA (RIN69_18315).
- O-Phospho-L-serine => L-Cysteine. O-Phospho-L-serine + Hydrogen sulfide <=> L-Cysteine + Orthophosphate (R07274, EC 2.5.1.47). Catalysed by cysteine synthase: RIN69_11720, cysK.
- O-Acetyl-L-serine => S-Sulfo-L-cysteine. O-Acetyl-L-serine + Thiosulfate <=> S-Sulfo-L-cysteine + Acetate (R03132, EC 2.5.1.144). Catalysed by S-sulfo-L-cysteine synthase (O-acetyl-L-serine-dependent): cysM (RIN69_16290).
- L-Methionine S-oxide => L-Methionine. L-Methionine + Thioredoxin disulfide + H2O <=> L-Methionine S-oxide + Thioredoxin (R02025, EC 1.8.4.14). Catalysed by L-methionine (R)-S-oxide reductase: RIN69_13035.
- (2R)-3-Sulfolactate <=> 3-Sulfopyruvate. (2R)-3-Sulfolactate + NAD+ <=> 3-Sulfopyruvate + NADH + H+ (R07136, EC 1.1.1.37). Catalysed by malate dehydrogenase: mdh (RIN69_02350).

[Modules complete in this genome]
- Cysteine biosynthesis, serine => cysteine (M00021)
- Methionine salvage pathway (M00034)
- Methionine biosynthesis, aspartate => homoserine => methionine (M00017)
